L-Nδ-acetylornithine biosynthesis

Organism: Sphagnum fallax
Source: SfallaxCyc enzyme list, placed on PMN pathways by enzyme name (computationally predicted pathway/genome database)

Identifier: PWY-6922
Synonyms: L-N5-acetylornithine biosynthesis; Nδ-acetyl-L-ornithine biosynthesis; L-N-delta-acetylornithine biosynthesis; L-N-delta-acetylornithine biosynthesis; Nδ-acetyl-L-ornithine biosynthesis; L-N5-acetylornithine biosynthesis
Pathway class: L-Ornithine Biosynthesis
Evidence in the reference record: experimental
References: PMID 21917546

Summary (from the reference record of this pathway):
General Background Plants produce a number of non-standard amino acids that are not incorporated into proteins, including L-Nδ-acetylornithine [PMID 11354600, 12720365, 21917546]. Although some of these amino acids participate in primary metabolism, others may play a role in plant defense by directly causing harm to the attacking pathogen or herbivore or by making nitrogen less available to it (see refs in [PMID 21917546]). Elevated levels of L-Nδ-acetylornithine are produced in response to attack by several different insects, as well as the volatile phytohormone methyl jasmonate (MeJA) in Arabidopsis, and this compound can be detected in phloem exudates. L-Nδ-acetylornithine appears to act as a defense compound against phloem-feeding herbivores in Arabidopsis thaliana col where its effects may be both direct and indirect [PMID 21917546]. L-Nδ-acetylornithine has been detected in a number of different plants, including 25 ecotypes of Arabidopsis thaliana col. Within its larger taxonomic family, the Brassicaceae, this compound was also detected in Arabidopsis shokei, Arabidopsis suecica, Capsella rubella and Boechera stricta but it was not found in at least nine other related species that were tested including Brassica oleracea, Camelina sativa, and Thellungiella salsuginea [PMID 21917546]. However, L-Nδ-acetylornithine has been reported to exist in a number of other non-Brassicaceae plant species including Corydalis ochotensis, Asplenium nidus, Bistorta bistortoides and in the seeds of legumes such as Medicago truncatula, but its presence in other species, including several grasses, remains controversial [PMID 11809451, 21917546]. Outside of plants, L-Nδ-acetylornithine has been detected in mushrooms and in sea cucumber, but it is unclear how this non-standard amino acid is produced in these organisms. About This Pathway L-Nδ-acetylornithine can be produced from at least three different amino acids, namely, proline, arginine, and glutamate, based on radiotracer studies. It is likely that these are first transformed into the non-standard amino acid L-ornithine before they are acetylated by NATA1 [PMID 21917546]. Up-regulation of the flux through this pathway in Arabidopsis thaliana col appears to be regulated, at least in part, through changes in NATA1 transcript levels since stimuli such as MeJA and insect herbivory appear to cause increased levels of NATA1 expression followed by increased levels of L-Nδ-acetylornithine. There is evidence that L-Nδ-acetylornithine must also be broken down in Arabidopsis, but the catabolic pathway has not been uncovered to date [PMID 21917546].

Reaction steps:
1. L-glutamate + ATP => γ-L-glutamyl 5-phosphate + ADP (EC 2.7.2.11; GLUTKIN-RXN)
   enzyme: glutamate 5-kinase, encoded by Sphfalx06G107600, Sphfalx09G099000, Sphfalx12G082900
2. γ-L-glutamyl 5-phosphate + NADPH + H+ => L-glutamate 5-semialdehyde + phosphate + NADP+ (EC 1.2.1.41; GLUTSEMIALDEHYDROG-RXN)
   enzyme: glutamate-5-semialdehyde dehydrogenase, encoded by Sphfalx06G107600, Sphfalx09G099000, Sphfalx12G082900
3. an electron-transfer quinone + L-proline [in] => an electron-transfer quinol + H+ [in] + (S)-1-pyrroline-5-carboxylate [in] (EC 1.5.5.2; RXN-14903; location: inner membrane (sensu Gram-negative Bacteria))
   enzyme: proline dehydrogenase, encoded by Sphfalx08G130900, Sphfalx02G176000
4. H+ + H2O + (S)-1-pyrroline-5-carboxylate <=> L-glutamate 5-semialdehyde (SPONTPRO-RXN; spontaneous)
5. L-glutamate + L-glutamate 5-semialdehyde => L-ornithine + 2-oxoglutarate (EC 2.6.1.13; ORNITHINE-GLU-AMINOTRANSFERASE-RXN)
   enzyme: ornithine aminotransferase, encoded by Sphfalx17G018000
   follows step 2
6. H2O + L-arginine => urea + L-ornithine (EC 3.5.3.1; ARGINASE-RXN)
   enzyme: arginase, encoded by Sphfalx15G098200
7. L-ornithine => L-Nδ-acetylornithine (EC 2.3.1; RXN-12667)
   no enzyme is linked to this step in the database
   follows step 5

Genes (7): Sphfalx06G107600, Sphfalx09G099000, Sphfalx12G082900, Sphfalx08G130900, Sphfalx02G176000, Sphfalx17G018000, Sphfalx15G098200
